Organism: Flavobacterium swingsii. Proteins placed by automatic annotation (unreviewed entries).

Member: UDP-glucose 4-epimerase (EC 5.1.3.2). Genes: SAMN05660845_1836 (A0A1I0YLP6)
  UDP-alpha-D-glucose = UDP-alpha-D-galactose [RHEA:22168]

Pathway: galactose metabolism (carbohydrate metabolism) in Flavobacterium swingsii.
